Pathway: Fatty acid degradation - Parerythrobacter aurantius
KEGG pathway paui00071
Organism: Parerythrobacter aurantius (Prokaryotes > Bacteria > Alphaproteobacteria > Parerythrobacter)
Genes are placed on KEGG's reference pathway by orthology. The organism may not use every step.
Only part of this genome's gene assignments is listed here.
Class: Metabolism > Lipid metabolism

[Reactions]
- Primary alcohol <=> Aldehyde. Primary alcohol + NAD+ <=> Aldehyde + NADH + H+ (R00623, EC 1.1.1.1). Catalysed by S-(hydroxymethyl)glutathione dehydrogenase / alcohol dehydrogenase: WAB17_07890.
- Oxidized rubredoxin => Reduced rubredoxin. 2 Reduced rubredoxin + NAD+ + H+ <=> 2 Oxidized rubredoxin + NADH (R02000, EC 1.18.1.3). Catalysed by 3-phenylpropionate/trans-cinnamate dioxygenase ferredoxin reductase component: WAB17_05535.
